5-phospho-alpha-D-ribose 1-diphosphate biosynthesis in Legionella jordanis

Class: Metabolic intermediate biosynthesis. Proteins placed by automatic annotation (unreviewed entries).

Sub-pathway: 5-phospho-alpha-D-ribose 1-diphosphate from D-ribose 5-phosphate (route I)
Step 1 of 1: ribose-phosphate diphosphokinase (EC 2.7.6.1). Genes: prs_2 (Ljor_2493, A0A0W0VDI4)
  D-ribose 5-phosphate + ATP = 5-phospho-alpha-D-ribose 1-diphosphate + AMP + H(+) [RHEA:15609]

Not placed at a step:
Member: phosphopentomutase (EC 5.4.2.7). Genes: deoB (Ljor_1182, A0A0W0V9S9)
  alpha-D-ribose 1-phosphate = D-ribose 5-phosphate [RHEA:18793]
  2-deoxy-alpha-D-ribose 1-phosphate = 2-deoxy-D-ribose 5-phosphate [RHEA:27658]
